Organism: Naasia lichenicola. Proteins placed by automatic annotation (unreviewed entries).

Other members. Genes: pgsA (E6C64_04500, A0A4S4FPF4), E6C64_03875 (A0A4S4FS38)

Pathway: phospholipid metabolism (lipid metabolism) in Naasia lichenicola.
